Organism: Micromonospora echinospora. Proteins placed by automatic annotation (unreviewed entries).

Other members. Genes: efp (GA0070618_6425, A0A1C5A6T1)

Pathway: polypeptide chain elongation (protein biosynthesis) in Micromonospora echinospora.
